Peptidoglycan biosynthesis - Chloracidobacterium sp. MS 40/45
KEGG pathway chlo00550
Organism: Chloracidobacterium sp. MS 40/45 (Prokaryotes > Bacteria > Acidobacteriota > Chloracidobacterium)
Genes are placed on KEGG's reference pathway by orthology. The organism may not use every step.
Class: Metabolism > Glycan biosynthesis and metabolism

Reactions
- UDP-N-acetyl-alpha-D-glucosamine => UDP-N-acetyl-3-(1-carboxyvinyl)-D-glucosamine. Phosphoenolpyruvate + UDP-N-acetyl-alpha-D-glucosamine <=> UDP-N-acetyl-3-(1-carboxyvinyl)-D-glucosamine + Orthophosphate (R00660, EC 2.5.1.7). Catalysed by UDP-N-acetylglucosamine 1-carboxyvinyltransferase: murA (J8C02_10460).
- UDP-N-acetyl-3-(1-carboxyvinyl)-D-glucosamine => UDP-N-acetylmuramate. UDP-N-acetylmuramate + NAD+ <=> UDP-N-acetyl-3-(1-carboxyvinyl)-D-glucosamine + NADH + H+ (R03191, EC 1.3.1.98). Catalysed by UDP-N-acetylmuramate dehydrogenase: murB (J8C02_03125).
- UDP-N-acetylmuramate => UDP-N-acetylmuramoyl-L-alanine. ATP + UDP-N-acetylmuramate + L-Alanine <=> ADP + Orthophosphate + UDP-N-acetylmuramoyl-L-alanine (R03193, EC 6.3.2.8). Catalysed by UDP-N-acetylmuramate--alanine ligase: J8C02_03130.
- UDP-N-acetylmuramoyl-L-alanine => UDP-N-acetylmuramoyl-L-alanyl-D-glutamate. ATP + UDP-N-acetylmuramoyl-L-alanine + D-Glutamate <=> ADP + Orthophosphate + UDP-N-acetylmuramoyl-L-alanyl-D-glutamate (R02783, EC 6.3.2.9). Catalysed by UDP-N-acetylmuramoylalanine--D-glutamate ligase: murD (J8C02_03145).
- UDP-N-acetylmuramoyl-L-alanyl-gamma-D-glutamyl-L-lysine + D-Alanyl-D-alanine => UDPMurNAc(oyl-L-Ala-D-gamma-Glu-L-Lys-D-Ala-D-Ala). ATP + UDP-N-acetylmuramoyl-L-alanyl-gamma-D-glutamyl-L-lysine + D-Alanyl-D-alanine <=> ADP + Orthophosphate + UDPMurNAc(oyl-L-Ala-D-gamma-Glu-L-Lys-D-Ala-D-Ala) (R04573, EC 6.3.2.10). Catalysed by UDP-N-acetylmuramoyl-tripeptide--D-alanyl-D-alanine ligase: J8C02_03155.
- UDPMurNAc(oyl-L-Ala-D-gamma-Glu-L-Lys-D-Ala-D-Ala) + di-trans,poly-cis-Undecaprenyl phosphate => MurAc(oyl-L-Ala-D-gamma-Glu-L-Lys-D-Ala-D-Ala)-diphospho-undecaprenol. UDPMurNAc(oyl-L-Ala-D-gamma-Glu-L-Lys-D-Ala-D-Ala) + di-trans,poly-cis-Undecaprenyl phosphate <=> UMP + MurAc(oyl-L-Ala-D-gamma-Glu-L-Lys-D-Ala-D-Ala)-diphospho-undecaprenol (R05629, EC 2.7.8.13). Catalysed by phospho-N-acetylmuramoyl-pentapeptide-transferase: J8C02_03150.
- MurAc(oyl-L-Ala-D-gamma-Glu-L-Lys-D-Ala-D-Ala)-diphospho-undecaprenol => Undecaprenyl-diphospho-N-acetylmuramoyl-(N-acetylglucosamine)-L-alanyl-gamma-D-glutamyl-L-lysyl-D-alanyl-D-alanine. MurAc(oyl-L-Ala-D-gamma-Glu-L-Lys-D-Ala-D-Ala)-diphospho-undecaprenol + UDP-N-acetyl-alpha-D-glucosamine <=> Undecaprenyl-diphospho-N-acetylmuramoyl-(N-acetylglucosamine)-L-alanyl-gamma-D-glutamyl-L-lysyl-D-alanyl-D-alanine + UDP (R05662, EC 2.4.1.227). Catalysed by UDP-N-acetylglucosamine--N-acetylmuramyl-(pentapeptide) pyrophosphoryl-undecaprenol N-acetylglucosamine transferase: murG (J8C02_03135).
- UDP-N-acetylmuramoyl-L-alanyl-D-glutamate => UDP-N-acetylmuramoyl-L-alanyl-gamma-D-glutamyl-meso-2,6-diaminopimelate. ATP + UDP-N-acetylmuramoyl-L-alanyl-D-glutamate + meso-2,6-Diaminoheptanedioate <=> ADP + Orthophosphate + UDP-N-acetylmuramoyl-L-alanyl-gamma-D-glutamyl-meso-2,6-diaminopimelate (R02788, EC 6.3.2.13). Catalysed by UDP-N-acetylmuramoyl-L-alanyl-D-glutamate--2,6-diaminopimelate ligase: J8C02_03160.
- UDP-N-acetylmuramoyl-L-alanyl-gamma-D-glutamyl-meso-2,6-diaminopimelate + D-Alanyl-D-alanine => UDP-N-acetylmuramoyl-L-alanyl-D-glutamyl-6-carboxy-L-lysyl-D-alanyl-D-alanine. ATP + UDP-N-acetylmuramoyl-L-alanyl-gamma-D-glutamyl-meso-2,6-diaminopimelate + D-Alanyl-D-alanine <=> ADP + Orthophosphate + UDP-N-acetylmuramoyl-L-alanyl-D-glutamyl-6-carboxy-L-lysyl-D-alanyl-D-alanine (R04617, EC 6.3.2.10). Catalysed by UDP-N-acetylmuramoyl-tripeptide--D-alanyl-D-alanine ligase: J8C02_03155.
- UDP-N-acetylmuramoyl-L-alanyl-D-glutamyl-6-carboxy-L-lysyl-D-alanyl-D-alanine + di-trans,poly-cis-Undecaprenyl phosphate => Undecaprenyl-diphospho-N-acetylmuramoyl-L-alanyl-D-glutamyl-meso-2,6-diaminopimeloyl-D-alanyl-D-alanine. UDP-N-acetylmuramoyl-L-alanyl-D-glutamyl-6-carboxy-L-lysyl-D-alanyl-D-alanine + di-trans,poly-cis-Undecaprenyl phosphate <=> UMP + Undecaprenyl-diphospho-N-acetylmuramoyl-L-alanyl-D-glutamyl-meso-2,6-diaminopimeloyl-D-alanyl-D-alanine (R05630, EC 2.7.8.13). Catalysed by phospho-N-acetylmuramoyl-pentapeptide-transferase: J8C02_03150.
- Undecaprenyl-diphospho-N-acetylmuramoyl-L-alanyl-D-glutamyl-meso-2,6-diaminopimeloyl-D-alanyl-D-alanine => Undecaprenyl-diphospho-N-acetylmuramoyl-(N-acetylglucosamine)-L-alanyl-D-glutamyl-meso-2,6-diaminopimeloyl-D-alanyl-D-alanine. Undecaprenyl-diphospho-N-acetylmuramoyl-L-alanyl-D-glutamyl-meso-2,6-diaminopimeloyl-D-alanyl-D-alanine + UDP-N-acetyl-alpha-D-glucosamine <=> Undecaprenyl-diphospho-N-acetylmuramoyl-(N-acetylglucosamine)-L-alanyl-D-glutamyl-meso-2,6-diaminopimeloyl-D-alanyl-D-alanine + UDP (R05032, EC 2.4.1.227). Catalysed by UDP-N-acetylglucosamine--N-acetylmuramyl-(pentapeptide) pyrophosphoryl-undecaprenol N-acetylglucosamine transferase: murG.
- UDP-N-acetyl-3-(1-carboxyvinyl)-D-glucosamine => UDP-N-acetylmuramate. UDP-N-acetylmuramate + NADP+ <=> UDP-N-acetyl-3-(1-carboxyvinyl)-D-glucosamine + NADPH + H+ (R03192, EC 1.3.1.98). Catalysed by UDP-N-acetylmuramate dehydrogenase: murB.
- D-Alanine <=> D-Alanyl-D-alanine. ATP + 2 D-Alanine <=> ADP + Orthophosphate + D-Alanyl-D-alanine (R01150, EC 6.3.2.4). Catalysed by D-alanine-D-alanine ligase: J8C02_05395.
- trans,trans-Farnesyl diphosphate => di-trans,poly-cis-Undecaprenyl diphosphate. trans,trans-Farnesyl diphosphate + 8 Isopentenyl diphosphate <=> di-trans,poly-cis-Undecaprenyl diphosphate + 8 Diphosphate (R06447, EC 2.5.1.31). Catalysed by undecaprenyl diphosphate synthase: J8C02_10350.
- di-trans,poly-cis-Undecaprenyl diphosphate => di-trans,poly-cis-Undecaprenyl phosphate. di-trans,poly-cis-Undecaprenyl diphosphate + H2O <=> di-trans,poly-cis-Undecaprenyl phosphate + Orthophosphate (R05627, EC 3.6.1.27). Catalysed by undecaprenyl-diphosphatase: uppP (J8C02_05545).

Other genes on the map
- J8C02_06485: PBP1A family penicillin-binding protein [K05366; EC 2.4.99.28, 3.4.16.4]
- J8C02_03400: PBP1A family penicillin-binding protein [K05365; EC 2.4.99.28, 3.4.16.4]
- J8C02_05180: hypothetical protein [K05515; EC 3.4.16.4]
- mrdA (J8C02_07775): penicillin-binding protein 2 [K05515; EC 3.4.16.4]
- J8C02_09745: hypothetical protein [K03587; EC 3.4.16.4]
- dacB (J8C02_08660): D-alanyl-D-alanine carboxypeptidase/D-alanyl-D-alanine-endopeptidase [K07259; EC 3.4.16.4, 3.4.21.-]
